DNA replication in Acrocarpospora macrocephala

Class: Genetic information processing. Proteins placed by automatic annotation (unreviewed entries).

Member: ribonucleoside-diphosphate reductase (EC 1.17.4.1). Genes: nrdB (Amac_097300, A0A5M3X672), Amac_097290 (A0A5M3X9C0)
  a 2'-deoxyribonucleoside 5'-diphosphate + [thioredoxin]-disulfide + H2O = a ribonucleoside 5'-diphosphate + [thioredoxin]-dithiol [RHEA:23252]
